EMBL GEMs Thioflavicoccus mobilis 8321: Tyrosine, Tryptophan, and Phenylalanine Metabolism
Organism: Thioflavicoccus mobilis 8321
19 reactions and 24 genes.
The model file names no subsystems; reactions are grouped by the subsystem or pathway that their identifiers have in BiGG, VMH, KEGG or MetaCyc, so a group may be only a fragment of its pathway.

1. 3-deoxy-D-arabino-heptulosonate 7-phosphate synthetase, EC 2.5.1.54
   D-Erythrose 4-phosphate + H2O + Phosphoenolpyruvate -> 2-Dehydro-3-deoxy-D-arabino-heptonate 7-phosphate + Phosphate  (cytosol)
   Genes: WP_015279145.1 or WP_015281909.1 or WP_041604136.1

2. 3-dehydroquinate synthase, EC 4.2.3.4
   2-Dehydro-3-deoxy-D-arabino-heptonate 7-phosphate -> 3-Dehydroquinate + Phosphate  (cytosol)
   Genes: WP_015279114.1

3. 3-dehydroquinate dehydratase, irreversible, EC 4.2.1.10
   3-Dehydroquinate -> 3-Dehydroshikimate + H2O  (cytosol)
   Genes: WP_015279204.1

4. Shikimate dehydrogenase, EC 1.1.1.282
   3-Dehydroshikimate + H+ + NADPH <-> NADP+ + Shikimate  (cytosol)
   Genes: WP_015279159.1

5. Shikimate kinase, EC 2.7.1.71
   ATP + Shikimate -> ADP + H+ + Shikimate 5-phosphate  (cytosol)
   Genes: WP_015279113.1

6. 3-phosphoshikimate 1-carboxyvinyltransferase, EC 2.5.1.19
   Phosphoenolpyruvate + Shikimate 5-phosphate <-> 5-O-(1-Carboxyvinyl)-3-phosphoshikimate + Phosphate  (cytosol)
   Genes: WP_015280783.1

7. Chorismate synthase, EC 4.2.3.5
   5-O-(1-Carboxyvinyl)-3-phosphoshikimate -> Chorismate + Phosphate  (cytosol)
   Genes: WP_015280050.1

8. Anthranilate synthase, EC 4.1.3.27
   Chorismate + L-Glutamine -> Anthranilate + L-Glutamate + H+ + Pyruvate  (cytosol)
   Genes: WP_015281547.1 or WP_015282295.1 or (WP_015280119.1 and WP_015282431.1)

9. Anthranilate phosphoribosyltransferase, EC 2.4.2.18
   Anthranilate + 5-Phospho-alpha-D-ribose 1-diphosphate -> Diphosphate + N-(5-Phospho-D-ribosyl)anthranilate  (cytosol)
   Genes: WP_015280120.1 or WP_015281547.1

10. Phosphoribosylanthranilate isomerase (irreversible), EC 5.3.1.24
   N-(5-Phospho-D-ribosyl)anthranilate -> 1-(2-Carboxyphenylamino)-1-deoxy-D-ribulose 5-phosphate  (cytosol)
   Genes: WP_015281502.1

11. Indole-3-glycerol-phosphate synthase, EC 4.1.1.48
   1-(2-Carboxyphenylamino)-1-deoxy-D-ribulose 5-phosphate + H+ -> C'-(3-Indolyl)-glycerol 3-phosphate + CO2 + H2O  (cytosol)
   Genes: WP_015280121.1

12. Tryptophan synthase (indoleglycerol phosphate), EC 4.2.1.20
   C'-(3-Indolyl)-glycerol 3-phosphate + L-Serine -> Glyceraldehyde 3-phosphate + H2O + L-Tryptophan  (cytosol)
   Genes: (WP_015281002.1 and WP_015281500.1) or (WP_015281500.1 and WP_015281501.1)

13. Tryptophan synthase (indoleglycerol phosphate), EC 4.2.1.20
   C'-(3-Indolyl)-glycerol 3-phosphate -> Glyceraldehyde 3-phosphate + Indole  (cytosol)
   Genes: WP_015281500.1

14. Tryptophan synthase (indole), EC 4.2.1.20
   Indole + L-Serine -> H2O + L-Tryptophan  (cytosol)
   Genes: WP_015281002.1 or WP_015281501.1

15. Phenylalanine transaminase, EC 2.6.1.9
   2-Oxoglutarate + L-Phenylalanine <-> L-Glutamate + Phenylpyruvate  (cytosol)
   Genes: WP_015280244.1 or WP_015280621.1 or WP_015280728.1 or WP_015281589.1

16. Tyrosine transaminase, EC 2.6.1.1, 2.6.1.5, 2.6.1.57
   2-Oxoglutarate + L-Tyrosine <-> 3-(4-Hydroxyphenyl)pyruvate + L-Glutamate  (cytosol)
   Genes: WP_015280244.1 or WP_015280728.1 or WP_015281589.1

17. Chorismate mutase, EC 5.4.99.5
   Chorismate -> Prephenate  (cytosol)
   Genes: WP_015280243.1

18. Prephenate dehydrogenase, EC 1.3.1.12
   NAD+ + Prephenate -> 3-(4-Hydroxyphenyl)pyruvate + CO2 + NADH  (cytosol)
   Genes: WP_015280783.1

19. Prephenate dehydratase, EC 4.2.1.91
   H+ + Prephenate -> CO2 + H2O + Phenylpyruvate  (cytosol)
   Genes: WP_015280243.1